# Motor proteins - Oncorhynchus kisutch (coho salmon)
KEGG pathway oki04814
Organism: Oncorhynchus kisutch (coho salmon) (Eukaryotes > Animals > Fishes > other Teleostei)
The steps and any description are KEGG's general ones. This genome's genes are matched to them by orthology.
Class: Cellular Processes > Cell motility

Genes
* dync1h1 (109894693): cytoplasmic dynein 1 heavy chain 1 isoform X1 [K10413]
* dync2h1 (109882661): LOW QUALITY PROTEIN: cytoplasmic dynein 2 heavy chain 1-like [K10414]
* 109876927: cytoplasmic dynein 1 intermediate chain 1-like [K10415]
* 109871338: cytoplasmic dynein 1 intermediate chain 2-like isoform X1 [K10415]
* 109904393: cytoplasmic dynein 1 intermediate chain 1-like isoform X1 [K10415]
* 109874625: cytoplasmic dynein 1 intermediate chain 2 isoform X1 [K10415]
* 116352902: cytoplasmic dynein 1 intermediate chain 1-like isoform X1 [K10415]
* 109872006: cytoplasmic dynein 1 intermediate chain 2-like isoform X2 [K10415]
* dync1i2 (109866651): cytoplasmic dynein 1 intermediate chain 2 isoform X2 [K10415]
* 109877527: cytoplasmic dynein 1 light intermediate chain 1-like isoform X1 [K10416]
* 109882948: cytoplasmic dynein 1 light intermediate chain 1 [K10416]
* 109895507: cytoplasmic dynein 1 light intermediate chain 2-like isoform X3 [K10416]
* 109886399: cytoplasmic dynein 1 light intermediate chain 2 isoform X1 [K10416]
* dync2li1 (109899171): cytoplasmic dynein 2 light intermediate chain 1 isoform X1 [K10417]
* dynll2a (109909123): dynein light chain 2, cytoplasmic [K10418]
* 109905711: dynein light chain 2, cytoplasmic isoform X1 [K10418]
* 109881372: dynein light chain 1, cytoplasmic [K10418]
* 109882809: dynein light chain 2, cytoplasmic [K10418]
* 109896035: dynein light chain 1, cytoplasmic [K10418]
* dynlrb2 (109867691): dynein light chain roadblock-type 2 [K10419]
* 109889461: dynein light chain roadblock-type 2-like [K10419]
* dynlrb1 (109890824): dynein light chain roadblock-type 1 [K10419]
* 109875972: dynein light chain Tctex-type 3 [K10420]
* 109870150: dynein light chain Tctex-type 1-like [K10420]
* dynlt1b (109866295): dynein light chain Tctex-type 1 [K10420]
* dynlt1a (109894668): dynein light chain Tctex-type 1 [K10420]
* 109885163: dynein light chain Tctex-type 3-like [K10420]
* 109865490: tctex1 domain-containing protein 3 [K25419]
* dynlt4 (109875283): tctex1 domain-containing protein 1-like [K25420]
* dynlt5 (109872358): tctex1 domain-containing protein 1 [K25421]
* dnah12 (109869108): dynein heavy chain 12, axonemal [K10408]
* dnah10 (109880495): dynein heavy chain 10, axonemal [K10408]
* dnah17 (109889439): dynein heavy chain 17, axonemal [K10408]
* 109901699: dynein heavy chain 5, axonemal [K10408]
* dnah14 (109904605): dynein heavy chain 14, axonemal [K10408]
* 109901896: dynein heavy chain 5, axonemal-like isoform X1 [K10408]
* dnah9 (109870109): dynein heavy chain 9, axonemal [K10408]
* dnah5l (109899303): dynein heavy chain 5, axonemal [K10408]
* dnah7 (109865441): dynein heavy chain 7, axonemal isoform X1 [K10408]
* dnah2 (109882800): LOW QUALITY PROTEIN: dynein heavy chain 2, axonemal [K10408]
* dnah6 (109884171): LOW QUALITY PROTEIN: dynein heavy chain 6, axonemal-like [K10408]
* dnah3 (109865149): dynein heavy chain 3, axonemal [K10408]
* dnah1 (109897320): dynein heavy chain 1, axonemal [K10408]
* dnah8 (109866342): dynein heavy chain 8, axonemal isoform X1 [K10408]
* dnai1.2 (109893975): dynein intermediate chain 1, axonemal [K10409]
* dnai2b (109899169): dynein intermediate chain 2, axonemal [K11143]
* dnai3 (109902829): WD repeat-containing protein 63 isoform X1 [K24722]
* dnai4 (109902837): WD repeat-containing protein 78 [K24723]
* dnali1 (109909935): axonemal dynein light intermediate polypeptide 1 [K10410]
* dnal1 (109903225): dynein light chain 1, axonemal [K10411]
* 109898279: dynein light chain 4, axonemal [K10412]
* 116358920: dynein light chain 4, axonemal [K10412]
* 109893189: dynein light chain 4, axonemal [K10412]
* 116365183: dynein light chain 4, axonemal [K10412]
* 109884295: dynactin subunit 1-like isoform X1 [K04648]
* 109906189: dynactin subunit 1-like isoform X1 [K04648]
* dctn1a (109896846): dynactin subunit 1 isoform X1 [K04648]
* 109890792: dynactin subunit 2-like isoform X1 [K10424]
* dctn2 (109883645): dynactin subunit 2 isoform X2 [K10424]
* 109901996: dynactin subunit 3-like [K10425]
* 109908319: dynactin subunit 3-like [K10425]
* 109877762: dynactin subunit 4-like isoform X1 [K10426]
* dctn4 (109865047): dynactin subunit 4 isoform X1 [K10426]
* 116359888: dynactin subunit 5-like [K10427]
* 109886690: dynactin subunit 5 [K10427]
* dctn6 (109878507): dynactin subunit 6 [K10428]
* 109885522: dynactin subunit 6 [K10428]
* 109868695: beta-centractin-like [K16575]
* 109879230: beta-centractin isoform X1 [K16575]
* actr1b (109873547): beta-centractin-like [K16575]
* 109895865: beta-centractin [K16575]
* 109878075: actin-related protein 10-like [K16576]
* 109900956: actin-related protein 10-like [K16576]
* 109889625: F-actin-capping protein subunit alpha-2-like isoform X2 [K10364]
* capza1b (109869618): F-actin-capping protein subunit alpha-1 [K10364]
* capza1a (109890850): F-actin-capping protein subunit alpha-1 [K10364]
* 109899073: F-actin-capping protein subunit alpha-1 [K10364]
* 109866924: F-actin-capping protein subunit alpha-2 [K10364]
* 109891098: F-actin-capping protein subunit beta isoforms 1 and 2 isoform X1 [K10365]
* capzb (109896032): F-actin-capping protein subunit beta isoforms 1 and 2 isoform X1 [K10365]
* 109875602: BICD family-like cargo adapter 1 isoform X2 [K16756]
* 109905673: BICD family-like cargo adapter 1 isoform X1 [K16756]
* bicdl2 (109885167): BICD family-like cargo adapter 2 isoform X1 [K16756]
* 109895090: BICD family-like cargo adapter 1 [K16756]
* 109878336: BICD family-like cargo adapter 1 isoform X1 [K16756]
* 109883135: protein Hook homolog 3-like isoform X1 [K16536]
* hook3 (109874797): protein Hook homolog 3 [K16536]
* 109867838: tubulin alpha-8 chain-like [K07374]
* 109882464: tubulin alpha chain-like [K07374]
* 109869028: tubulin alpha chain [K07374]
* 109878275: tubulin alpha chain-like isoform X1 [K07374]
* 109869049: tubulin alpha-1B chain-like [K07374]
* 109882624: tubulin alpha-1C chain-like [K07374]
* 109882623: tubulin alpha chain-like [K07374]
* tuba5 (109869547): tubulin alpha-8 chain-like [K07374]
* 109892293: tubulin alpha-8 chain-like [K07374]
* 109892301: tubulin alpha-8 chain-like [K07374]
* 109908278: tubulin alpha chain isoform X1 [K07374]
* 109908280: tubulin alpha-1B chain-like [K07374]
* 109908279: tubulin alpha-1C chain-like [K07374]
* 109880105: tubulin alpha chain, testis-specific isoform X1 [K07374]
* 109880106: tubulin alpha chain, testis-specific isoform X1 [K07374]
* 109894595: tubulin alpha chain-like [K07374]
* 109894603: tubulin alpha-1C chain isoform X2 [K07374]
* 109882463: tubulin alpha chain-like [K07374]
* 109882465: tubulin alpha chain [K07374]
* 109908187: tubulin alpha-8 chain [K07374]
* 109884619: tubulin alpha chain-like [K07374]
* 109884620: tubulin alpha chain-like [K07374]
* 109885347: tubulin alpha-1A chain-like isoform X3 [K07374]
* 109905109: tubulin beta-4B chain-like [K07375]
* tubb4ba (109868361): tubulin beta-4B chain [K07375]
* tubb2b (109877810): tubulin beta-1 chain [K07375]
* 109906653: tubulin beta-4B chain [K07375]
* 109890702: tubulin beta-4B chain-like [K07375]
* 109880744: tubulin beta-4B chain-like [K07375]
* 109888006: tubulin beta-4B chain-like [K07375]
* 109899672: tubulin beta-6 chain isoform X2 [K07375]
* 109899837: tubulin beta chain-like [K07375]
* 109874730: tubulin beta-3 chain [K07375]
* 109864711: tubulin beta-4B chain-like [K07375]
* 109872359: tubulin beta-2A chain-like [K07375]
* tubb5 (109901887): tubulin beta chain-like [K07375]
* 109887726: tubulin beta-4B chain-like [K07375]
* 109898736: tubulin beta-4B chain-like [K07375]
* tubb6 (109875888): tubulin beta-5 chain [K07375]
* 109907536: tubulin beta chain [K07375]
* 109895365: tubulin beta-3 chain [K07375]
* 109903619: tubulin beta chain [K07375]
* 109874466: tubulin beta-2A chain-like [K07375]
* 109895747: tubulin beta-1 chain [K07375]
* 109908748: tubulin beta-5 chain isoform X1 [K07375]
* 109898442: tubulin gamma-1 chain [K10389]
* 109893336: tubulin gamma-1 chain [K10389]
* tubd1 (109905766): tubulin delta chain [K10390]
* tube1 (109866561): tubulin epsilon chain [K10391]
* 109869397: kinesin heavy chain-like isoform X1 [K10396; EC 5.6.1.3]
* 109890791: kinesin heavy chain-like [K10396; EC 5.6.1.3]
* kif5ab (116374191): kinesin heavy chain-like [K10396; EC 5.6.1.3]
* 109874614: kinesin-1 heavy chain-like isoform X1 [K10396; EC 5.6.1.3]
* 109899538: kinesin-1 heavy chain isoform X1 [K10396; EC 5.6.1.3]
* 109871677: kinesin-1 heavy chain isoform X1 [K10396; EC 5.6.1.3]
* 116352988: LOW QUALITY PROTEIN: kinesin heavy chain-like [K10396; EC 5.6.1.3]
* kif5c (109902666): kinesin heavy chain-like isoform X2 [K10396; EC 5.6.1.3]
* kif5aa (109907799): kinesin heavy chain isoform X1 [K10396; EC 5.6.1.3]
* 109908738: kinesin-1 heavy chain-like [K10396; EC 5.6.1.3]
* 109875538: kinesin light chain 1 isoform X1 [K10407]
* klc3 (109905568): kinesin light chain 1 [K10407]
* 109906391: kinesin light chain 2-like [K10407]
* klc1b (109889716): kinesin light chain 1 isoform X1 [K10407]
* 109890118: kinesin light chain 1-like isoform X1 [K10407]
* 109900284: kinesin light chain 1 isoform X1 [K10407]
* 109896912: kinesin light chain 2-like [K10407]
* 109909018: kinesin light chain 1-like [K10407]
* 109894433: kinesin light chain 1 isoform X3 [K10407]
* 109904124: kinesin light chain 1 isoform X1 [K10407]
* 109879494: kinesin family member 3A [K10394]
* 109881224: kinesin family member 3A [K10394]
* 109869097: kinesin-like protein KIF3B isoform X1 [K20196]
* 109881634: kinesin-like protein KIF3B isoform X1 [K20196]
* kifap3a (109903051): kinesin-associated protein 3-like [K25388]
* 109898157: kinesin-associated protein 3 isoform X1 [K25388]
* 109882230: kinesin-associated protein 3 isoform X1 [K25388]
* 109894275: kinesin-like protein KIF3B [K20197]
* 109885481: kinesin-like protein KIF3C isoform X1 [K20197]
* 109886035: kinesin-like protein KIF3C isoform X1 [K20197]
* 109904290: kinesin-like protein KIF3B [K20197]
* kif17 (109890197): kinesin-like protein KIF17 isoform X1 [K20198]
* 109872190: kinesin-like protein KIF1A isoform X1 [K10392]
* 109883779: LOW QUALITY PROTEIN: kinesin-like protein KIF1A [K10392]
* kif1ca (109881976): LOW QUALITY PROTEIN: kinesin-like protein KIF1C [K10392]
* kif1b (109908033): kinesin-like protein KIF1B isoform X1 [K10392]
* kif1aa (109879894): kinesin-like protein KIF1A isoform X1 [K10392]
* 109874984: kinesin-like protein KIF1A isoform X26 [K10392]
* 109876991: LOW QUALITY PROTEIN: kinesin-like protein KIF13A [K17914]
* 109893800: kinesin-like protein KIF13B isoform X1 [K17914]
* 109885979: kinesin-like protein KIF13A isoform X1 [K17914]
* 109879165: kinesin-like protein KIF13B isoform X1 [K17914]
* 109879623: kinesin-like protein KIF13B [K17914]
* 109903896: kinesin-like protein KIF13B isoform X1 [K17914]
* 109902249: kinesin-like protein KIF14 [K17915]
* 109889809: kinesin-like protein KIF16B isoform X2 [K17916]
* 109865663: kinesin-like protein KIF16B isoform X1 [K17916]
* 109899950: uncharacterized protein LOC109899950 isoform X1 [K17916]
* 109870512: uncharacterized protein LOC109870512 isoform X1 [K17916]
* stard9 (109894805): stAR-related lipid transfer protein 9 isoform X1 [K16491]
* 109872769: chromosome-associated kinesin KIF4 isoform X1 [K10395]
* 109873837: chromosome-associated kinesin KIF4 isoform X1 [K10395]
* 109888396: kinesin family member 7 [K18806]
* 109895234: kinesin family member 7 [K18806]
* 109889634: kinesin-like protein KIF21A isoform X1 [K24185]
* 109890808: kinesin-like protein KIF21B isoform X1 [K24185]
* 109880498: LOW QUALITY PROTEIN: kinesin-like protein KIF21B [K24185]
* 109896328: kinesin-like protein KIF21A isoform X1 [K24185]
* 109864384: kinesin-like protein KIF21A isoform X1 [K24185]
* kif21a (109867504): kinesin-like protein KIF21A isoform X1 [K24185]
* 109876438: kinesin-like protein KIF27 isoform X2 [K24186]
* 109890006: kinesin-like protein KIF11-B [K10398]
* 109899764: kinesin-like protein KIF11 isoform X1 [K10398]
* 109881541: kinesin-like protein KIF20B isoform X1 [K10402]
* kif20a (109873870): kinesin-like protein KIF20A isoform X1 [K10402]
* kif20bb (109870186): kinesin-like protein KIF20B isoform X1 [K10402]
* zgc:56231 (109899414): kinesin-like protein KIF20A isoform X1 [K10402]
* 109872783: kinesin-like protein KIF20A isoform X1 [K10402]
* 109866039: kinesin-like protein KIF20A isoform X1 [K10402]
* kif20ba (109866063): kinesin-like protein KIF20B isoform X1 [K10402]
* 109879924: kinesin-like protein KIF23 isoform X1 [K17387]
* kif23 (109866922): kinesin-like protein KIF23 isoform X2 [K17387]
* cenpe (109894899): centromere-associated protein E isoform X1 [K11498]
* 109888421: kinesin-like protein KIF18A isoform X1 [K10401]
* 109874821: kinesin-like protein KIF18A isoform X1 [K10401]
* 109870064: kinesin-like protein KIF19 [K26157]
* 109900068: kinesin-like protein KIF19 [K26157]
* kif9 (109899450): kinesin-like protein KIF9 [K10397]
* kif6 (109895588): kinesin-like protein KIF6 isoform X1 [K10397]
* kif22 (109865881): kinesin-like protein KIF22 [K10403]
* 109904544: kinesin-like protein KIF26A isoform X1 [K10404]
* kif26ba (109904503): kinesin-like protein KIF26B isoform X1 [K10404]
* 109893796: kinesin-like protein KIF26B [K10404]
* 109894473: kinesin-like protein KIF26A [K10404]
* kif26aa (109886390): kinesin-like protein KIF26A isoform X1 [K10404]
* 109900389: kinesin-like protein KIF26B [K10404]
* kif15 (109904101): kinesin-like protein KIF15 [K10400]
* 109868718: kinesin-like protein KIF2A isoform X1 [K10393]
* 109871931: kinesin-like protein KIF2C isoform X1 [K10393]
* 109892433: kinesin-like protein KIF2A isoform X1 [K10393]
* 109881091: kinesin-like protein KIF2A isoform X2 [K10393]
* 109895685: kinesin-like protein KIF24 [K10393]
* 109875167: kinesin-like protein KIF2C isoform X1 [K10393]
* 109896011: kinesin-like protein KIF2A isoform X3 [K10393]
* kifc1 (109907534): kinesin-like protein KIFC1 isoform X1 [K10405; EC 5.6.1.4]
* 109879829: kinesin-like protein KIFC3 [K10406]
* 109879830: kinesin-like protein KIFC3 [K10406]
* 109895558: kinesin-like protein KIFC3 isoform X15 [K10406]
* 109884839: kinesin-like protein KIFC3 isoform X13 [K10406]
* kif25 (109866230): kinesin-like protein KIF25 [K18627]
* 109887782: unconventional myosin-Ie isoform X1 [K10356]
* 109905610: unconventional myosin-Ie isoform X2 [K10356]
* myo1hb (109868088): unconventional myosin-Ih isoform X1 [K10356]
* 109868224: unconventional myosin-Ib-like isoform X2 [K10356]
* 109876251: unconventional myosin-Ih [K10356]
* 109870799: unconventional myosin-Ib-like isoform X1 [K10356]
* myo1f (109902975): unconventional myosin-If-like isoform X1 [K10356]
* myo1g (109903452): unconventional myosin-Ig-like [K10356]
* 109892639: unconventional myosin-Ic-like isoform X1 [K10356]
* 109905507: unconventional myosin-Ic-like isoform X1 [K10356]
* 109870556: unconventional myosin-Id [K10356]
* myo1ea (109895386): unconventional myosin-Ie isoform X1 [K10356]
* 109897906: unconventional myosin-If-like [K10356]
* 109909366: unconventional myosin-Ic-like isoform X1 [K10356]
* myo1d (109865580): unconventional myosin-Id-like [K10356]
* 109887843: unconventional myosin-Ie-like isoform X1 [K10356]
* 109895058: unconventional myosin-Ih [K10356]
* 109884586: unconventional myosin-Ic isoform X1 [K10356]
* myo3a (109899031): myosin-IIIa [K08834; EC 2.7.11.1]
* myo3b (109866572): myosin-IIIb isoform X3 [K08834; EC 2.7.11.1]
* myo5b (109868003): unconventional myosin-Vb isoform X2 [K10357]
* 109892484: unconventional myosin-Vb-like isoform X2 [K10357]
* myo5aa (109884116): LOW QUALITY PROTEIN: unconventional myosin-Va [K10357]
* 109898189: LOW QUALITY PROTEIN: unconventional myosin-Vc-like [K10357]
* 109902498: unconventional myosin-Vb isoform X1 [K10357]
* 109880180: unconventional myosin-Va-like isoform X1 [K10357]
* 109880178: unconventional myosin-Vc-like isoform X1 [K10357]
* 109900628: unconventional myosin-VI-like isoform X1 [K10358]
* 109894652: unconventional myosin-VI isoform X1 [K10358]
* myo6a (109866760): unconventional myosin-VI-like isoform X1 [K10358]
* myo6b (109903877): unconventional myosin-VI isoform X1 [K10358]
* 109872790: unconventional myosin-VIIa-like [K10359]
* 109904824: LOW QUALITY PROTEIN: unconventional myosin-VIIa-like [K10359]
* 109892904: unconventional myosin-VIIa isoform X2 [K10359]
* 109871828: unconventional myosin-VIIa [K21868]
* myo7bb (109875403): unconventional myosin-VIIb [K21868]
* myo7ba (109881586): unconventional myosin-VIIa-like isoform X1 [K21868]
* 109889163: unconventional myosin-IXb isoform X1 [K10360]
* 109871955: unconventional myosin-IXb-like isoform X1 [K10360]
* myo9aa (109881493): unconventional myosin-IXAa-like isoform X1 [K10360]
* 109902410: unconventional myosin-IXb isoform X8 [K10360]
* 109881495: unconventional myosin-IXAa [K10360]
* 109884202: unconventional myosin-X-like [K12559]
* myo10l3 (109882488): unconventional myosin-X-like [K12559]
* 109890575: unconventional myosin-X [K12559]
* myo10 (109874618): unconventional myosin-X [K12559]
* 109869995: unconventional myosin-XV [K10361]
* 116372943: LOW QUALITY PROTEIN: unconventional myosin-XV-like [K10361]
* 109887356: LOW QUALITY PROTEIN: unconventional myosin-XV-like [K10361]
* 109886807: unconventional myosin-XV-like [K10361]
* 109866082: unconventional myosin-XV [K10361]
* myo16 (109871200): unconventional myosin-XVI isoform X1 [K17481]
* 109904903: LOW QUALITY PROTEIN: unconventional myosin-XVI-like [K17481]
* myo18b (109881231): unconventional myosin-XVIIIb-like [K10362]
* 109905816: unconventional myosin-XVIIIa-like isoform X9 [K10362]
* 109872749: unconventional myosin-XVIIIa-like isoform X1 [K10362]
* 109891760: unconventional myosin-XVIIIa-like isoform X1 [K10362]
* 109909465: unconventional myosin-XVIIIa isoform X1 [K10362]
* myo19 (109873353): unconventional myosin-XIX [K25838]
* 109868116: myosin heavy chain, fast skeletal muscle-like [K24220]
* 109882033: myosin heavy chain, fast skeletal muscle-like [K24220]
* 116372083: myosin heavy chain, fast skeletal muscle-like [K24220]
* 109886853: myosin heavy chain, fast skeletal muscle-like [K24220]
* 109870526: myosin heavy chain, fast skeletal muscle-like [K24220]
* 109871900: myosin heavy chain, fast skeletal muscle-like isoform X1 [K24220]
* 109871857: myosin heavy chain, fast skeletal muscle-like [K24220]
* 109893799: myosin heavy chain, fast skeletal muscle-like [K24220]
* 109886537: myosin heavy chain, fast skeletal muscle-like [K24220]
* 109882032: myosin heavy chain, fast skeletal muscle-like isoform X1 [K24220]
* 116358829: myosin heavy chain, fast skeletal muscle-like [K24220]
* 109877501: myosin heavy chain, fast skeletal muscle-like isoform X1 [K24220]
* 109877622: myosin heavy chain, fast skeletal muscle-like isoform X1 [K24220]
* 109876900: myosin heavy chain, fast skeletal muscle-like [K24220]
* 109877615: myosin heavy chain, fast skeletal muscle-like [K24220]
* 116358923: myosin heavy chain, fast skeletal muscle-like [K24220]
* 109876932: myosin heavy chain, fast skeletal muscle-like [K24220]
* 116352986: myosin heavy chain, fast skeletal muscle-like [K24220]
* 109877457: myosin heavy chain, fast skeletal muscle-like [K24220]
* 109887656: myosin heavy chain, fast skeletal muscle-like [K24220]
* 109877626: myosin heavy chain, fast skeletal muscle-like [K24220]
* 116358995: myosin heavy chain, fast skeletal muscle [K24220]
* 109878326: myosin heavy chain, fast skeletal muscle-like [K24220]
* 109908008: myosin-7 isoform X1 [K24220]
* 109893788: myosin heavy chain, fast skeletal muscle-like [K24220]
* 109877870: myosin heavy chain, fast skeletal muscle-like [K24220]
* 109877500: myosin heavy chain, fast skeletal muscle-like [K24220]
* 116376495: myosin heavy chain, fast skeletal muscle-like isoform X1 [K24220]
* 109887974: myosin heavy chain, fast skeletal muscle-like [K24220]
* 109887642: myosin heavy chain, fast skeletal muscle-like [K24220]
* 116352996: myosin heavy chain, fast skeletal muscle-like [K24220]
* 109876633: myosin heavy chain, fast skeletal muscle-like [K24220]
* 109881459: myosin heavy chain, fast skeletal muscle-like [K24220]
* 109877257: myosin heavy chain, fast skeletal muscle-like [K24220]
* 109879242: myosin-7-like [K17751]
* 109872382: myosin-6 [K17751]
* 109909622: myosin-7-like [K17751]
* 109909772: myosin-7-like [K17751]
* 109899356: myosin-7-like [K17751]
* 109887764: myosin-7-like [K17751]
* 109899359: myosin-7-like [K17751]
* 109874689: myosin-7-like [K17751]
* 109888419: myosin-9-like isoform X1 [K10352]
* 116352994: LOW QUALITY PROTEIN: myosin-11-like [K10352]
* 109891959: myosin-10 isoform X1 [K10352]
* 109887921: myosin-9-like isoform X1 [K10352]
* 109865030: myosin-10-like isoform X1 [K10352]
* 109886934: myosin-11-like isoform X1 [K10352]
* 109885559: myosin-11-like isoform X1 [K10352]
* 109898615: myosin-10-like isoform X1 [K10352]
* 109893502: myosin-9 isoform X1 [K10352]
* 109865816: myosin-9 isoform X1 [K10352]
* 109865302: myosin-10 isoform X1 [K10352]
* myh11a (109885251): myosin-11-like isoform X1 [K10352]
* myl1 (109868267): myosin light chain 1, skeletal muscle isoform-like [K05738]
* 109870983: myosin light chain 1, skeletal muscle isoform [K05738]
* 109872005: myosin light chain 1, cardiac muscle-like [K12749]
* 109875174: myosin light chain 1, cardiac muscle [K12749]
* 109892214: myosin light chain 4-like isoform X1 [K12750]
* 109868957: myosin light polypeptide 6 isoform X1 [K12751]
* 109891129: myosin light polypeptide 6 isoform X1 [K12751]
* 109908313: myosin light polypeptide 6-like isoform X2 [K12751]
* 109895803: myosin light polypeptide 6 isoform X1 [K12751]
* 109901933: myosin regulatory light chain 2, ventricular/cardiac muscle isoform [K10351]
* 109868185: LOW QUALITY PROTEIN: myosin light chain 5-like [K12753]
* 109872399: myosin regulatory light chain 2, atrial isoform-like [K12754]
* myl7 (109896131): myosin regulatory light chain 2, atrial isoform [K12754]
* 109891383: myosin regulatory light polypeptide 9-like [K12755]
* 109891943: myosin regulatory light polypeptide 9 [K12755]
* 109892788: myosin regulatory light chain 2, ventricular/cardiac muscle isoform-like [K12756]
* 109873304: myosin regulatory light chain 2, ventricular/cardiac muscle isoform [K12756]
* 109908789: myosin regulatory light polypeptide 9-like [K12757]
* myl12.1 (109899479): myosin regulatory light polypeptide 9 [K12757]
* 109878686: myosin regulatory light chain 2, skeletal muscle isoform type 2 [K12758]
* mylpfb (109865604): myosin regulatory light chain 2, skeletal muscle isoform-like [K12758]
* 116375923: myosin regulatory light chain 2, skeletal muscle isoform type 2-like [K12758]
* 109894917: myosin regulatory light chain 2, skeletal muscle isoform-like [K12758]
* 109870177: actin, aortic smooth muscle [K12313]
* 109865359: actin, aortic smooth muscle [K12313]
* 109888949: actin, alpha skeletal muscle 2-like [K12314]
* acte1 (109889641): actin, alpha cardiac muscle 1-like [K12314]
* 109870195: actin, alpha skeletal muscle 2-like [K12314]
* 109900088: actin, alpha skeletal muscle 2-like [K12314]
* 109865772: actin, alpha skeletal muscle 2-like [K12314]
* actc1a (109881280): actin, alpha cardiac [K12314]
* actc1 (109894386): actin, alpha cardiac muscle 1 [K12314]
* 109894530: actin, alpha cardiac-like [K12314]
* 109900499: actin, alpha cardiac-like [K12314]
* 109866379: actin, alpha cardiac muscle 1-like [K12314]
* 109867094: actin, alpha cardiac muscle 1-like [K12314]
* 109904013: actin, alpha cardiac-like [K12314]
* 116359935: actin, non-muscle 6.2 [K05692]
* 116362202: actin, non-muscle 6.2 [K05692]
* 116362203: actin, non-muscle 6.2 [K05692]
* 116362204: actin, non-muscle 6.2 [K05692]
* 116352976: actin, non-muscle 6.2-like [K05692]
* 109879560: actin, cytoplasmic 1 [K05692]
* 109886701: actin, cytoplasmic 1-like [K05692]
* 109886207: actin, cytoplasmic 1 isoform X1 [K05692]
* 109879558: actin, cytoplasmic 1 isoform X1 [K05692]
* 109879555: actin, non-muscle 6.2-like [K05692]
* 116359936: actin, non-muscle 6.2-like [K05692]
* 109868878: troponin C, slow skeletal and cardiac muscles-like [K05865]
* 109869297: troponin C, slow skeletal and cardiac muscles-like [K05865]
* 109907772: troponin C, slow skeletal and cardiac muscles isoform X2 [K05865]
* tnni1c (109867738): troponin I, slow skeletal muscle isoform X1 [K10371]
* 109888728: troponin I, slow skeletal muscle-like [K10371]
* 109896397: troponin I, slow skeletal muscle-like [K10371]
* tnni1b (109890143): troponin I, slow skeletal muscle isoform X1 [K10371]
* 109879119: troponin I, slow skeletal muscle isoform X1 [K10371]
* 109879211: troponin I, slow skeletal muscle isoform X2 [K10371]
* 109866263: troponin I, slow skeletal muscle-like [K10371]
* 109867044: troponin I, slow skeletal muscle-like [K10371]
* 116352682: troponin I, slow skeletal muscle-like isoform X1 [K10371]
* 109867195: troponin I, cardiac muscle-like [K10371]
* 109867339: troponin I, cardiac muscle-like [K10371]
* tnnt1 (109892204): troponin T, slow skeletal muscle isoform X1 [K10372]
* tnnt1 (109866026): troponin T, slow skeletal muscle isoform X2 [K10372]
* 109869642: troponin C, skeletal muscle-like [K12042]
* 109869643: troponin C, skeletal muscle isoform X2 [K12042]
* 109907983: troponin C, skeletal muscle [K12042]
* 116371139: troponin I, fast skeletal muscle-like [K12043]
* 116371140: troponin I, fast skeletal muscle-like [K12043]
* 109897790: troponin I, fast skeletal muscle [K12043]
* 109897791: troponin I, fast skeletal muscle-like isoform X1 [K12043]
* 109897793: troponin I, fast skeletal muscle-like isoform X1 [K12043]
* 109897794: troponin I, fast skeletal muscle [K12043]
* 109897795: troponin I, fast skeletal muscle-like [K12043]
* 109877161: troponin I, fast skeletal muscle-like [K12043]
* 116352860: troponin I, fast skeletal muscle-like isoform X1 [K12043]
* 109877162: troponin I, fast skeletal muscle-like [K12043]
* 109867528: troponin I, fast skeletal muscle isoform X1 [K12043]
* 109867529: troponin I, fast skeletal muscle [K12043]
* 109867530: troponin I, fast skeletal muscle [K12043]
* 109867532: troponin I, fast skeletal muscle-like [K12043]
* 109867533: troponin I, fast skeletal muscle-like isoform X1 [K12043]
* tnnt3a (109897797): troponin T, fast skeletal muscle isoforms-like isoform X1 [K12046]
* 109876387: troponin T, fast skeletal muscle isoforms-like isoform X1 [K12046]
* 109876386: troponin T, fast skeletal muscle isoforms-like isoform X1 [K12046]
* 109867296: troponin T, fast skeletal muscle isoforms isoform X1 [K12046]
* 109869106: troponin T, cardiac muscle isoforms isoform X1 [K12045]
* tnnt2b (109890144): troponin T, cardiac muscle isoforms isoform X1 [K12045]
* 109896767: troponin T, cardiac muscle-like isoform X1 [K12045]
* 109879104: troponin T, cardiac muscle-like isoform X1 [K12045]
* 109867073: troponin T, cardiac muscle-like isoform X1 [K12045]
* 109889364: tropomyosin alpha-1 chain-like isoform X1 [K10373]
* 109878802: tropomyosin alpha-1 chain isoform X1 [K10373]
* tpm3 (109907418): tropomyosin alpha-3 chain isoform X4 [K10373]
* 109867553: tropomyosin alpha-1 chain isoform X1 [K10373]
* 109885897: tropomyosin alpha-1 chain isoform X5 [K10373]
* tpm2 (109868374): tropomyosin beta chain isoform X1 [K10374]
* 109901959: tropomyosin alpha-3 chain-like isoform X1 [K09290]
* 109903558: tropomyosin alpha-3 chain isoform X1 [K09290]
* 109908096: tropomyosin alpha-3 chain-like isoform X1 [K09290]
* 109889191: tropomyosin alpha-1 chain-like isoform X1 [K10375]
* tpm4b (109874576): tropomyosin alpha-1 chain isoform X1 [K10375]
* tpm4a (109902439): tropomyosin alpha-1 chain isoform X1 [K10375]
